UMP biosynthesis via de novo pathway in Amblyomma triste

Class: Pyrimidine metabolism. Proteins placed by automatic annotation (unreviewed entries).

Other members. Genes: A0A023GEL5, A0A023GNF6
